One subsystem of Path2Models BMID000000140508, a genome-scale metabolic model of Methylobacterium extorquens (strain ATCC 14718 / DSM 1338 / AM1): 26 reactions and 24 genes.
The model assigns no subsystems; reactions are grouped by the KEGG pathway of their KEGG reaction, so a group may be only a fragment of its pathway. Arrows are two-way because the pipeline did not curate directions.

reaction | equation | compartment | EC | gene rule | PMID
5,10-Methylenetetrahydrofolate:dUMP C-methyltransferase | (6R)-5,10-methylenetetrahydrofolate + dUMP ⇌ dTMP + dihydrofolate(2-) | intracellular | 2.1.1.45 | Mex_1p2853 or MetaCyc_GBY6_2700_MONOMER | -
5,6,7,8-tetrahydrofolate:NAD+ oxidoreductase | H(+) + NADH(2-) + dihydrofolate(2-) ⇌ (6S)-5,6,7,8-tetrahydrofolate + NAD(+) | intracellular | 1.5.1.3 | Mex_1p2852 or Mex_1p4312 | -
dihydrofolate:NAD+ oxidoreductase | H(+) + NADH(2-) + folate ⇌ dihydrofolate(2-) + NAD(+) | intracellular | 1.5.1.3 | Mex_1p2852 or Mex_1p4312 | -
5,6,7,8-tetrahydrofolate:NADP+ oxidoreductase | H(+) + dihydrofolate(2-) + NADPH ⇌ NADP(+) + (6S)-5,6,7,8-tetrahydrofolate | intracellular | 1.5.1.3 | Mex_1p2852 or Mex_1p4312 or MetaCyc_GBY6_5265_MONOMER or MetaCyc_GBY6_2699_MONOMER | -
dihydrofolate:NADP+ oxidoreductase | H(+) + NADPH + folate ⇌ dihydrofolate(2-) + NADP(+) | intracellular | 1.5.1.3 | Mex_1p2852 or Mex_1p4312 | -
5-methyltetrahydrofolate:NADP+ oxidoreductase | H(+) + (6R)-5,10-methylenetetrahydrofolate + NADPH ⇌ 5-methyltetrahydrofolate(2-) + NADP(+) | intracellular | 1.5.1.20, 1.7.99.5 | Mex_1p1493 | -
5-Methyltetrahydrofolate:L-homocysteine S-methyltransferase | L-methionine zwitterion + (6S)-5,6,7,8-tetrahydrofolate ⇌ homocysteine zwitterion + 5-methyltetrahydrofolate(2-) | intracellular | 2.1.1.13, 2.1.1.14 | Mex_1p1494 or MetaCyc_GBY6_1434_MONOMER | -
5-methyltetrahydrofolate:NAD+ oxidoreductase | H(+) + NADH(2-) + (6R)-5,10-methylenetetrahydrofolate ⇌ 5-methyltetrahydrofolate(2-) + NAD(+) | intracellular | 1.5.1.20 | Mex_1p1493 or MetaCyc_GBY6_1433_MONOMER | -
5-methyltetrahydrofolate:ferredoxin oxidoreductase | 2 H(+) + 2 reduced ferredoxin + (6R)-5,10-methylenetetrahydrofolate ⇌ 2 oxidized ferredoxin + 5-methyltetrahydrofolate(2-) | intracellular | 1.5.7.1 | Mex_1p1493 | -
Trimethylsulfonium:tetrahydrofolate N-methyltransferase | H(+) + 5-methyltetrahydrofolate(2-) + dimethyl sulfide ⇌ trimethylsulfonium + (6S)-5,6,7,8-tetrahydrofolate | intracellular | 2.1.1.19 | - | -
10-Formyltetrahydrofolate:5'-phosphoribosylglycinamide formyltransferase | H(+) + N(2)-formyl-N(1)-(5-phospho-D-ribosyl)glycinamide(2-) + (6S)-5,6,7,8-tetrahydrofolate ⇌ 10-formyltetrahydrofolate(2-) + N(1)-(5-phospho-D-ribosyl)glycinamide(1-) | intracellular | 2.1.2.2 | Mex_1p2044 or Mex_1p0329 or Mex_1p2535 or MetaCyc_GBY6_1931_MONOMER | -
10-Formyltetrahydrofolate:5'-phosphoribosyl-5-amino-4-imidazolecarboxamide formyltransferase | 10-formyltetrahydrofolate(2-) + 5-amino-1-(5-phospho-D-ribosyl)imidazole-4-carboxamide(2-) ⇌ 5-formamido-1-(5-phospho-D-ribosyl)imidazole-4-carboxamide(2-) + (6S)-5,6,7,8-tetrahydrofolate | intracellular | 2.1.2.3 | Mex_1p2535 or Mex_1p0329 or Mex_1p2044 or MetaCyc_GBY6_2401_MONOMER | -
5,10-Methylenetetrahydrofolate:glycine hydroxymethyltransferase | (6R)-5,10-methylenetetrahydrofolate + H2O + glycine ⇌ L-serine + (6S)-5,6,7,8-tetrahydrofolate | intracellular | 2.1.2.1 | Mex_1p3384 or Mex_1p0622 or MetaCyc_GBY6_3220_MONOMER | -
S-aminomethyldihydrolipoylprotein:(6S)-tetrahydrofolate aminomethyltransferase (ammonia-forming) | NH4(+) + dihydrolipoylprotein + (6R)-5,10-methylenetetrahydrofolate ⇌ (6S)-5,6,7,8-tetrahydrofolate + S(8)-aminomethyldihydrolipoylprotein | intracellular | 2.1.2.10 | Mex_1p0622 or Mex_1p3384 | -
R04326 | H2O + N(1)-(5-phospho-D-ribosyl)glycinamide(1-) + (6R)-5,10-methenyltetrahydrofolate ⇌ 2 H(+) + N(2)-formyl-N(1)-(5-phospho-D-ribosyl)glycinamide(2-) + (6S)-5,6,7,8-tetrahydrofolate | intracellular | 2.1.2.2 | Mex_1p2044 | -
10-Formyltetrahydrofolate:L-methionyl-tRNA N-formyltransferase | (6S)-5,6,7,8-tetrahydrofolate + N-formylmethionyl-tRNA(fMet) ⇌ 10-formyltetrahydrofolate(2-) + Met-tRNA(Met) | intracellular | 2.1.2.9 | Mex_1p0830 or Mex_1p1529 | -
Formate:tetrahydrofolate ligase (ADP-forming) | ATP + formate + (6S)-5,6,7,8-tetrahydrofolate ⇌ 10-formyltetrahydrofolate(2-) + ADP + phosphate | intracellular | 3.5.4.9, 6.3.4.3 | Mex_1p0329 or Mex_1p2044 or Mex_1p2535 or MetaCyc_GBY6_313_MONOMER | -
10-Formyltetrahydrofolate amidohydrolase | H2O + 10-formyltetrahydrofolate(2-) ⇌ H(+) + formate + (6S)-5,6,7,8-tetrahydrofolate | intracellular | 3.5.1.10 | - | -
5,6,7,8-tetrahydrofolate:NAD+ oxidoreductase | 2 H(+) + 2 NADH(2-) + folate ⇌ (6S)-5,6,7,8-tetrahydrofolate + 2 NAD(+) | intracellular | 1.5.1.3 | Mex_1p2852 or Mex_1p4312 | -
5,10-methylenetetrahydrofolate:NAD+ oxidoreductase | (6R)-5,10-methylenetetrahydrofolate + NAD(+) ⇌ NADH(2-) + (6R)-5,10-methenyltetrahydrofolate | intracellular | 1.5.1.15, 1.5.1.5 | - | -
5-Formyltetrahydrofolate cyclo-ligase (ADP-forming) | H(+) + ATP + 5-Formyltetrahydrofolate ⇌ H(+) + (6R)-5,10-methenyltetrahydrofolate + ADP + phosphate | intracellular | 6.3.3.2 | Mex_1p2364 | -
S-Aminomethyldihydrolipoylprotein:(6S)-tetrahydrofolate aminomethyltransferase (ammonia-forming) | H2O + (6R)-5,10-methenyltetrahydrofolate ⇌ H(+) + 5-Formyltetrahydrofolate | intracellular | 2.1.2.10 | Mex_1p0622 | -
5,10-methylenetetrahydrofolate:NADP+ oxidoreductase | (6R)-5,10-methylenetetrahydrofolate + NADP(+) ⇌ (6R)-5,10-methenyltetrahydrofolate + NADPH | intracellular | 1.5.1.5 | MetaCyc_GBY6_1652_MONOMER | -
5,10-Methenyltetrahydrofolate 5-hydrolase (decyclizing) | H2O + (6R)-5,10-methenyltetrahydrofolate ⇌ H(+) + 10-formyltetrahydrofolate(2-) | intracellular | 3.5.4.9, 6.3.4.3 | MetaCyc_GBY6_1653_MONOMER | -
5,6,7,8-tetrahydrofolate:NADP+ oxidoreductase | 2 H(+) + 2 NADPH + folate ⇌ 2 NADP(+) + (6S)-5,6,7,8-tetrahydrofolate | intracellular | 1.5.1.3 | Mex_1p2852 or Mex_1p4312 | -
5,10-Methylenetetrahydrofolate:D-alanine 2-hydroxymethyltransferase | D-alanine zwitterion + (6R)-5,10-methylenetetrahydrofolate + H2O ⇌ 2-methylserine zwitterion + (6S)-5,6,7,8-tetrahydrofolate | intracellular | 2.1.2.7 | Mex_1p0622 or Mex_1p3384 | -

Genes: Mex_1p2044, Mex_1p0329, Mex_1p2535, MetaCyc_GBY6_1931_MONOMER, MetaCyc_GBY6_2401_MONOMER, Mex_1p2853, MetaCyc_GBY6_2700_MONOMER, Mex_1p3384, Mex_1p0622, MetaCyc_GBY6_3220_MONOMER, Mex_1p1494, MetaCyc_GBY6_1434_MONOMER, Mex_1p2852, Mex_1p4312, MetaCyc_GBY6_5265_MONOMER, MetaCyc_GBY6_2699_MONOMER, Mex_1p1493, MetaCyc_GBY6_1433_MONOMER, Mex_1p2364, Mex_1p0830, Mex_1p1529, MetaCyc_GBY6_313_MONOMER, MetaCyc_GBY6_1652_MONOMER, MetaCyc_GBY6_1653_MONOMER

Subsystem: One carbon pool by folate